MapMan bin: Multi-process regulation > phosphatidylinositol and inositol phosphate system > biosynthesis > phosphatidylinositol kinase activities > phosphatidylinositol 4-phosphate 5-kinase (PIP5K)
Species: Elaeis guineensis
Database: MapMan bin assignment (PLAZA 5.0)
Identifier: 27.5.1.4.3
Parent bin: Multi-process regulation > phosphatidylinositol and inositol phosphate system > biosynthesis > phosphatidylinositol kinase activities

Genes assigned to this bin (12):
- p5.00_sc00031_p0144
- p5.00_sc00001_p0350
- p5.00_sc00001_p0839
- p5.00_sc00086_p0004
- p5.00_sc00050_p0080
- p5.00_sc00009_p0235
- p5.00_sc00057_p0002
- p5.00_sc00017_p0194
- p5.00_sc00032_p0045
- p5.00_sc00022_p0066
- p5.00_sc00022_p0067
- p5.00_sc00001_p0855
